L-lysine degradation via saccharopine pathway in Winogradskyella sediminis

Class: Amino-acid degradation. Proteins placed by automatic annotation (unreviewed entries).

Sub-pathway: glutaryl-CoA from L-lysine
Step 6 of 6: dihydrolipoyllysine-residue succinyltransferase (EC 2.3.1.61). Genes: SAMN04489797_1913 (A0A1H1TCQ9)
  N(6)-[(R)-dihydrolipoyl]-L-lysyl-[protein] + succinyl-CoA = N(6)-[(R)-S(8)-succinyldihydrolipoyl]-L-lysyl-[protein] + CoA [RHEA:15213]
